Organism: Paenirhizobium naphthalenivorans. Proteins placed by automatic annotation (unreviewed entries).

Sub-pathway: isocitrate from oxaloacetate
Step 1 of 2: citrate synthase (unknown stereospecificity) (EC 2.3.3.16); citrate (Si)-synthase (EC 2.3.3.1). Genes: cisY (RNA01_01890, A0A512HCR4)
  oxaloacetate + acetyl-CoA + H2O = citrate + CoA + H(+) [RHEA:16845]
Step 2 of 2: aconitate hydratase (EC 4.2.1.3); 2-methylisocitrate dehydratase (EC 4.2.1.99). Genes: acnA (RNA01_28160, A0A512HKB4)
  citrate = D-threo-isocitrate [RHEA:10336]
  (2S,3R)-3-hydroxybutane-1,2,3-tricarboxylate = 2-methyl-cis-aconitate + H2O [RHEA:17941]

Sub-pathway: succinate from succinyl-CoA (ligase route)
Step 1 of 1: succinate--CoA ligase (ADP-forming) (EC 6.2.1.5); succinate--CoA ligase (GDP-forming) (EC 6.2.1.4). Genes: sucD (RNA01_26760, A0A512HJY1)
  succinate + ATP + CoA = succinyl-CoA + ADP + phosphate [RHEA:17661]
  GTP + succinate + CoA = succinyl-CoA + GDP + phosphate [RHEA:22120]
Step 1 of 1: succinate--CoA ligase (ADP-forming) (EC 6.2.1.5); succinate--CoA ligase (GDP-forming) (EC 6.2.1.4); malate--CoA ligase (EC 6.2.1.9). Genes: sucC (RNA01_26750, A0A512HJW0)
  succinate + ATP + CoA = succinyl-CoA + ADP + phosphate [RHEA:17661]
  GTP + succinate + CoA = succinyl-CoA + GDP + phosphate [RHEA:22120]
  (S)-malate + ATP + CoA = (S)-malyl-CoA + ADP + phosphate [RHEA:26193]

Sub-pathway: fumarate from succinate (eukaryal route)
Step 1 of 1: succinate dehydrogenase (EC 1.3.5.1). Genes: sdhB (RNA01_26710, A0A512HJW2), sdhA (RNA01_26700, A0A512HJW5)
  a quinone + succinate = fumarate + a quinol [RHEA:40523]

Sub-pathway: (S)-malate from fumarate
Step 1 of 1: fumarate hydratase (EC 4.2.1.2). Genes: fumC (RNA01_00490, A0A512HCE6)
  (S)-malate = fumarate + H2O [RHEA:12460]

Not placed at a step:
Other members. Genes: RNA01_26690 (A0A512HJV4)

Pathway: tricarboxylic acid cycle (carbohydrate metabolism) in Paenirhizobium naphthalenivorans.
